Fatty acid beta-oxidation in Lynx pardinus

Class: Lipid metabolism. Proteins placed by automatic annotation (unreviewed entries).

Member: carnitine O-palmitoyltransferase (EC 2.3.1.21). Genes: LYPA_23C008977 (A0A485NNS9), LYPA_23C005048 (A0A485P2P4)
  (R)-carnitine + hexadecanoyl-CoA = O-hexadecanoyl-(R)-carnitine + CoA [RHEA:12661]
Member: carnitine O-palmitoyltransferase (EC 2.3.1.21); carnitine O-octanoyltransferase (EC 2.3.1.137). Genes: LYPA_23C012782 (A0A485MDY1)
  (R)-carnitine + hexadecanoyl-CoA = O-hexadecanoyl-(R)-carnitine + CoA [RHEA:12661]
  octanoyl-CoA + (R)-carnitine = O-octanoyl-(R)-carnitine + CoA [RHEA:17177]
  4,8-dimethylnonanoyl-CoA + (R)-carnitine = O-4,8-dimethylnonanoyl-(R)-carnitine + CoA [RHEA:44860]
  (9Z)-tetradecenoyl-CoA + (R)-carnitine = O-(9Z)-tetradecenoyl-(R)-carnitine + CoA [RHEA:44848]
  (5Z)-tetradecenoyl-CoA + (R)-carnitine = O-(5Z)-tetradecenoyl-(R)-carnitine + CoA [RHEA:44852]
  tetradecanoyl-CoA + (R)-carnitine = O-tetradecanoyl-(R)-carnitine + CoA [RHEA:44832]
  (R)-carnitine + (9Z)-octadecenoyl-CoA = O-(9Z)-octadecenoyl-(R)-carnitine + CoA [RHEA:44856]
  eicosanoyl-CoA + (R)-carnitine = O-eicosanoyl-(R)-carnitine + CoA [RHEA:44844]
  dodecanoyl-CoA + (R)-carnitine = O-dodecanoyl-R-carnitine + CoA [RHEA:40279]
  decanoyl-CoA + (R)-carnitine = O-decanoyl-(R)-carnitine + CoA [RHEA:44828]
  (R)-carnitine + octadecanoyl-CoA = O-octadecanoyl-(R)-carnitine + CoA [RHEA:44840]
Member: enoyl-CoA hydratase (EC 4.2.1.17); long-chain-3-hydroxyacyl-CoA dehydrogenase (EC 1.1.1.211). Genes: LYPA_23C002227 (A0A485N5C6)
  a (3S)-3-hydroxyacyl-CoA = a (2E)-enoyl-CoA + H2O [RHEA:16105]
  a 4-saturated-(3S)-3-hydroxyacyl-CoA = a (3E)-enoyl-CoA + H2O [RHEA:20724]
  (3S)-hydroxyhexadecanoyl-CoA + NAD(+) = 3-oxohexadecanoyl-CoA + NADH + H(+) [RHEA:31159]
  (3S)-hydroxydecanoyl-CoA + NAD(+) = 3-oxodecanoyl-CoA + NADH + H(+) [RHEA:31187]
  (3S)-hydroxyoctanoyl-CoA + NAD(+) = 3-oxooctanoyl-CoA + NADH + H(+) [RHEA:31195]
  (3S)-hydroxyhexadecanoyl-CoA = (2E)-hexadecenoyl-CoA + H2O [RHEA:31163]
  (3S)-hydroxytetradecanoyl-CoA + NAD(+) = 3-oxotetradecanoyl-CoA + NADH + H(+) [RHEA:31167]
  (3S)-3-hydroxydodecanoyl-CoA + NAD(+) = 3-oxododecanoyl-CoA + NADH + H(+) [RHEA:31179]
  (3S)-3-hydroxydodecanoyl-CoA = (2E)-dodecenoyl-CoA + H2O [RHEA:31075]
  (3S)-hydroxyoctanoyl-CoA = (2E)-octenoyl-CoA + H2O [RHEA:31199]
  1'-[1,2-di-(9Z,12Z-octadecadienoyl)-sn-glycero-3-phospho]-3'-[1-(9Z,12Z-octadecadienoyl)-sn-glycero-3-phospho]-glycerol + (9Z)-octadecenoyl-CoA = 1'-[1,2-di-(9Z,12Z-octadecadienoyl)-sn-glycero-3-phospho]-3'-[1-(9Z,12Z-octadecadienoyl)-2-(9Z-octadecenoyl)-sn-glycero-3-phospho]-glycerol + CoA [RHEA:43676]
  a long-chain (3S)-3-hydroxy fatty acyl-CoA + NAD(+) = a long-chain 3-oxo-fatty acyl-CoA + NADH + H(+) [RHEA:52656]
  1'-[1,2-di-(9Z,12Z-octadecadienoyl)-sn-glycero-3-phospho]-3'-[1-(9Z,12Z-octadecadienoyl)-sn-glycero-3-phospho]-glycerol + hexadecanoyl-CoA = 1'-[1,2-di-(9Z,12Z-octadecadienoyl)-sn-glycero-3-phospho]-3'-[1-(9Z,12Z-octadecadienoyl)-2-hexadecanoyl-sn-glycero-3-phospho]-glycerol + CoA [RHEA:43680]
  1'-[1,2-di-(9Z,12Z-octadecadienoyl)-sn-glycero-3-phospho]-3'-[1-(9Z,12Z-octadecadienoyl)-sn-glycero-3-phospho]-glycerol + (9Z,12Z)-octadecadienoyl-CoA = 1',3'-bis-[1,2-di-(9Z,12Z-octadecadienoyl)-sn-glycero-3-phospho]-glycerol + CoA [RHEA:43672]
Member: carnitine O-octanoyltransferase (EC 2.3.1.137). Genes: LYPA_23C004972 (A0A485PGB5)
  octanoyl-CoA + (R)-carnitine = O-octanoyl-(R)-carnitine + CoA [RHEA:17177]
  4,8-dimethylnonanoyl-CoA + (R)-carnitine = O-4,8-dimethylnonanoyl-(R)-carnitine + CoA [RHEA:44860]
Member: 3-hydroxyacyl-CoA dehydrogenase (EC 1.1.1.35); enoyl-CoA hydratase (EC 4.2.1.17); Delta(3)-Delta(2)-enoyl-CoA isomerase (EC 5.3.3.8). Genes: LYPA_23C018812 (A0A485MK08)
  a (3S)-3-hydroxyacyl-CoA + NAD(+) = a 3-oxoacyl-CoA + NADH + H(+) [RHEA:22432]
  a 4-saturated-(3S)-3-hydroxyacyl-CoA = a (3E)-enoyl-CoA + H2O [RHEA:20724]
  a (3E)-enoyl-CoA = a 4-saturated (2E)-enoyl-CoA [RHEA:45228]
  a (3Z)-enoyl-CoA = a 4-saturated (2E)-enoyl-CoA [RHEA:45900]
  (3S)-hydroxyhexadecanoyl-CoA + NAD(+) = 3-oxohexadecanoyl-CoA + NADH + H(+) [RHEA:31159]
  (3S)-hydroxyhexanoyl-CoA = (2E)-hexenoyl-CoA + H2O [RHEA:30547]
  (3S)-hydroxydecanoyl-CoA = (2E)-decenoyl-CoA + H2O [RHEA:31191]
  (3S)-hydroxydecanoyl-CoA + NAD(+) = 3-oxodecanoyl-CoA + NADH + H(+) [RHEA:31187]
  (3E)-decenoyl-CoA = (2E)-decenoyl-CoA [RHEA:45752]
  (3E)-hexenoyl-CoA = (2E)-hexenoyl-CoA [RHEA:45736]
  (3S)-hydroxyhexadecanoyl-CoA = (2E)-hexadecenoyl-CoA + H2O [RHEA:31163]
  (3E,5Z)-octadienoyl-CoA = (2E,5Z)-octadienoyl-CoA [RHEA:49932]
  (3E,5Z)-tetradecadienoyl-CoA = (2E,5Z)-tetradecadienoyl-CoA [RHEA:47464]
  (3Z)-hexenoyl-CoA = (2E)-hexenoyl-CoA [RHEA:45748]
  (2S,3S)-3-hydroxy-2-methylbutanoyl-CoA = (2E)-2-methylbut-2-enoyl-CoA + H2O [RHEA:31119]
  (2E)-hexadecenedioyl-CoA + H2O = (3S)-hydroxyhexadecanedioyl-CoA [RHEA:40259]
  (3S)-hydroxyhexadecanedioyl-CoA + NAD(+) = 3-oxohexadecanedioyl-CoA + NADH + H(+) [RHEA:40267]
Member: enoyl-CoA hydratase 2 (EC 4.2.1.119); (3R)-hydroxyacyl-CoA dehydrogenase (EC 1.1.1.n12); 3alpha,7alpha,12alpha-trihydroxy-5beta-cholest-24-enoyl-CoA hydratase (EC 4.2.1.107). Genes: LYPA_23C012262 (A0A485MC53)
  a (3R)-3-hydroxyacyl-CoA = a (2E)-enoyl-CoA + H2O [RHEA:26526]
  a (3R)-3-hydroxyacyl-CoA + NAD(+) = a 3-oxoacyl-CoA + NADH + H(+) [RHEA:32711]
  (24R,25R)-3alpha,7alpha,12alpha,24-tetrahydroxy-5beta-cholestan-26-oyl-CoA = (24E)-3alpha,7alpha,12alpha-trihydroxy-5beta-cholest-24-en-26-oyl-CoA + H2O [RHEA:18933]
  (2E)-hexadecenedioyl-CoA + H2O = (3R)-hydroxyhexadecanedioyl-CoA [RHEA:40255]
  (3R)-3-hydroxydecanoyl-CoA + NAD(+) = 3-oxodecanoyl-CoA + NADH + H(+) [RHEA:45832]
  (24R,25R)-3alpha,7alpha,12alpha,24-tetrahydroxy-5beta-cholestan-26-oyl-CoA + NAD(+) = 3alpha,7alpha,12alpha-trihydroxy-24-oxo-5beta-cholestan-26-oyl-CoA + NADH + H(+) [RHEA:47088]
  (2E)-octenoyl-CoA + H2O = (3R)-hydroxyoctanoyl-CoA [RHEA:40187]
  (3R)-3-hydroxydecanoyl-CoA = (2E)-decenoyl-CoA + H2O [RHEA:45992]
  (3R)-hydroxyoctanoyl-CoA + NAD(+) = 3-oxooctanoyl-CoA + NADH + H(+) [RHEA:40191]
  (3R)-hydroxyhexadecanoyl-CoA = (2E)-hexadecenoyl-CoA + H2O [RHEA:39159]
  (3R)-hydroxyhexadecanoyl-CoA + NAD(+) = 3-oxohexadecanoyl-CoA + NADH + H(+) [RHEA:40243]
  (3R)-hydroxyhexadecanedioyl-CoA + NAD(+) = 3-oxohexadecanedioyl-CoA + NADH + H(+) [RHEA:40263]
Member: enoyl-CoA hydratase 2 (EC 4.2.1.119); (3R)-hydroxyacyl-CoA dehydrogenase (EC 1.1.1.n12); 3alpha,7alpha,12alpha-trihydroxy-5beta-cholest-24-enoyl-CoA hydratase (EC 4.2.1.107). Genes: LYPA_23C012262 (A0A485MDA4)
  a (3R)-3-hydroxyacyl-CoA = a (2E)-enoyl-CoA + H2O [RHEA:26526]
  a (3R)-3-hydroxyacyl-CoA + NAD(+) = a 3-oxoacyl-CoA + NADH + H(+) [RHEA:32711]
  (3R)-hydroxyoctanoyl-CoA + NAD(+) = 3-oxooctanoyl-CoA + NADH + H(+) [RHEA:40191]
  (3R)-hydroxyhexadecanedioyl-CoA + NAD(+) = 3-oxohexadecanedioyl-CoA + NADH + H(+) [RHEA:40263]
  (24R,25R)-3alpha,7alpha,12alpha,24-tetrahydroxy-5beta-cholestan-26-oyl-CoA = (24E)-3alpha,7alpha,12alpha-trihydroxy-5beta-cholest-24-en-26-oyl-CoA + H2O [RHEA:18933]
  (24R,25R)-3alpha,7alpha,12alpha,24-tetrahydroxy-5beta-cholestan-26-oyl-CoA + NAD(+) = 3alpha,7alpha,12alpha-trihydroxy-24-oxo-5beta-cholestan-26-oyl-CoA + NADH + H(+) [RHEA:47088]
  (3R)-hydroxyhexadecanoyl-CoA + NAD(+) = 3-oxohexadecanoyl-CoA + NADH + H(+) [RHEA:40243]
  (3R)-3-hydroxydecanoyl-CoA = (2E)-decenoyl-CoA + H2O [RHEA:45992]
  (2E)-octenoyl-CoA + H2O = (3R)-hydroxyoctanoyl-CoA [RHEA:40187]
  (3R)-3-hydroxydecanoyl-CoA + NAD(+) = 3-oxodecanoyl-CoA + NADH + H(+) [RHEA:45832]
  (2E)-hexadecenedioyl-CoA + H2O = (3R)-hydroxyhexadecanedioyl-CoA [RHEA:40255]
  (3R)-hydroxyhexadecanoyl-CoA = (2E)-hexadecenoyl-CoA + H2O [RHEA:39159]
Member: enoyl-CoA hydratase 2 (EC 4.2.1.119); (3R)-hydroxyacyl-CoA dehydrogenase (EC 1.1.1.n12); 3alpha,7alpha,12alpha-trihydroxy-5beta-cholest-24-enoyl-CoA hydratase (EC 4.2.1.107). Genes: LYPA_23C012262 (A0A485MCR3)
  a (3R)-3-hydroxyacyl-CoA = a (2E)-enoyl-CoA + H2O [RHEA:26526]
  a (3R)-3-hydroxyacyl-CoA + NAD(+) = a 3-oxoacyl-CoA + NADH + H(+) [RHEA:32711]
  (3R)-hydroxyhexadecanedioyl-CoA + NAD(+) = 3-oxohexadecanedioyl-CoA + NADH + H(+) [RHEA:40263]
  (3R)-3-hydroxydecanoyl-CoA + NAD(+) = 3-oxodecanoyl-CoA + NADH + H(+) [RHEA:45832]
  (24R,25R)-3alpha,7alpha,12alpha,24-tetrahydroxy-5beta-cholestan-26-oyl-CoA = (24E)-3alpha,7alpha,12alpha-trihydroxy-5beta-cholest-24-en-26-oyl-CoA + H2O [RHEA:18933]
  (3R)-3-hydroxydecanoyl-CoA = (2E)-decenoyl-CoA + H2O [RHEA:45992]
  (3R)-hydroxyhexadecanoyl-CoA = (2E)-hexadecenoyl-CoA + H2O [RHEA:39159]
  (3R)-hydroxyhexadecanoyl-CoA + NAD(+) = 3-oxohexadecanoyl-CoA + NADH + H(+) [RHEA:40243]
  (2E)-octenoyl-CoA + H2O = (3R)-hydroxyoctanoyl-CoA [RHEA:40187]
  (3R)-hydroxyoctanoyl-CoA + NAD(+) = 3-oxooctanoyl-CoA + NADH + H(+) [RHEA:40191]
  (2E)-hexadecenedioyl-CoA + H2O = (3R)-hydroxyhexadecanedioyl-CoA [RHEA:40255]
  (24R,25R)-3alpha,7alpha,12alpha,24-tetrahydroxy-5beta-cholestan-26-oyl-CoA + NAD(+) = 3alpha,7alpha,12alpha-trihydroxy-24-oxo-5beta-cholestan-26-oyl-CoA + NADH + H(+) [RHEA:47088]
Other members. Genes: LYPA_23C019878 (A0A485PSG7)
